Path2Models BMID000000142784: Sphingolipid metabolism
Organism: Leishmania mexicana (strain MHOM/GT/2001/U1103)
4 reactions and 6 genes.
The model assigns no subsystems; reactions are grouped by the KEGG pathway of their KEGG reaction, so a group may be only a fragment of its pathway. Arrows are two-way because the pipeline did not curate directions.

- AH2 + dioxygen + N-acyl-sphinganine ⇌ N-acylsphingosine + 2 H2O + an oxidized electron acceptor in the intracellular. R06519 (EC 1.14.-.-), encoded by LMXM_26_1670 or LMXM_26_1700 or LmxM_26_1690_1. KEGG R06519.
- H(+) + L-serine + palmitoyl-CoA ⇌ CoA + CO(2) + 3-dehydro-D-sphinganine in the intracellular. Palmitoyl-CoA:L-serine C-palmitoyltransferase (decarboxylating) (EC 2.3.1.50), encoded by LMXM_33_3740 or LMXM_34_0320. KEGG R01281.
- (2S,3R)-2-azaniumyl-3-hydroxyoctadecyl phosphate ⇌ phosphoethanolamine + hexadecanal in the intracellular. Sphinganine-1-phosphate pamlmitaldehyde-lyase (EC 4.1.2.27), encoded by LMXM_29_2350. KEGG R02464.
- trans-hexadec-2-enal + phosphoethanolamine ⇌ sphingosine 1-phosphate in the intracellular. sphingosine-1-phosphate palmitaldehyde-lyase (phosphoethanolamine-forming) (EC 4.1.2.-, 4.1.2.27), encoded by LMXM_29_2350. KEGG R06516.